# Chromatin organisation > nucleosome remodeling > ISWI chromatin remodeling complexes > ISWI-CRA complex > component FHA

Organism: Vaccinium macrocarpon
Source: MapMan bin assignment (PLAZA 5.0)

Genes assigned to this bin (2):
- vmacro02783
- vmacro14733

Identifier: 12.4.2.3.3
Parent bin: Chromatin organisation > nucleosome remodeling > ISWI chromatin remodeling complexes > ISWI-CRA complex
